RNA processing > pre-mRNA splicing > spliceosome-associated non-snRNP MOS4-associated complex (MAC) > associated components > component CRN/MAC10
Ananas comosus, MapMan bin assignment (PLAZA 5.0)

Identifier: 16.2.5.2.6
Parent bin: RNA processing > pre-mRNA splicing > spliceosome-associated non-snRNP MOS4-associated complex (MAC) > associated components

Genes assigned to this bin (3):
- LOC109716454 (protein crooked neck-like)
- Aco023185
- LOC109716453 (crooked neck-like protein 1)
